# Solute transport > carrier-mediated transport > APC superfamily > AAAP family > solute transporter (AAAP)

Organism: Triticum aestivum
Source: MapMan bin assignment (PLAZA 5.0)

Genes assigned to this bin (59):
LOC123159588, LOC123149394, LOC123172252, LOC123062457, LOC123169459, LOC123067835, LOC123115790, TraesCS4B03G0165800, LOC123157144, LOC123141742, LOC123131547, LOC123041489, LOC123160597, LOC123144285, LOC123049328, LOC123097058, LOC123045669, LOC123165452, LOC123124429, LOC123082275, LOC123136796, LOC123053542, LOC123127199, LOC123145830, LOC123040206,
LOC123071247, LOC123129743, LOC123049468, LOC123053540, LOC123090224, LOC123138896, LOC123089227, TraesCS6D03G0770500, LOC123149535, LOC123189433, LOC123189436, LOC123189039, LOC123165078, LOC123185574, LOC123187154, LOC123041330, LOC123162663, LOC123099568, LOC123142892, LOC123079602, LOC123150590, LOC123128700, LOC123169510, LOC123106669, LOC123081575,
LOC123083692, LOC123138895, LOC123134457, LOC123135349, LOC123076743, LOC123130889, LOC123045664, LOC123148337, LOC123100295

Identifier: 24.2.3.4.7
Parent bin: Solute transport > carrier-mediated transport > APC superfamily > AAAP family
